# Pyruvate metabolism - Arcanobacterium wilhelmae
KEGG pathway awl00620
Organism: Arcanobacterium wilhelmae (Prokaryotes > Bacteria > Actinomycetota > Arcanobacterium)
The steps and any description are KEGG's general ones. This genome's genes are matched to them by orthology.
Class: Metabolism > Carbohydrate metabolism

## Pyruvate oxidation, pyruvate => acetyl-CoA (module M00307, complete in this genome)
Step 1: Pyruvate + Thiamin diphosphate => 2-(alpha-Hydroxyethyl)thiamine diphosphate. Pyruvate + Thiamin diphosphate <=> 2-(alpha-Hydroxyethyl)thiamine diphosphate + CO2 (R00014, EC 1.2.4.1). Catalysed by pyruvate dehydrogenase E1 component: aceE (P8A24_05415).
Step 2: 2-(alpha-Hydroxyethyl)thiamine diphosphate + Enzyme N6-(lipoyl)lysine <=> [Dihydrolipoyllysine-residue acetyltransferase] S-acetyldihydrolipoyllysine + Thiamin diphosphate (R03270, EC 1.2.4.1). Catalysed by pyruvate dehydrogenase E1 component: aceE.
Step 3: [Dihydrolipoyllysine-residue acetyltransferase] S-acetyldihydrolipoyllysine <=> Acetyl-CoA + Enzyme N6-(dihydrolipoyl)lysine. Acetyl-CoA + Enzyme N6-(dihydrolipoyl)lysine <=> CoA + [Dihydrolipoyllysine-residue acetyltransferase] S-acetyldihydrolipoyllysine (R02569, EC 2.3.1.12). Catalysed by pyruvate dehydrogenase E2 component (dihydrolipoyllysine-residue acetyltransferase): sucB (P8A24_05310).
Alternative to steps 1-3: Pyruvate => Acetyl-CoA. Pyruvate + CoA + NAD+ <=> Acetyl-CoA + CO2 + NADH + H+ (R00209, EC 1.2.1.104). Catalysed by pyruvate dehydrogenase E1 component: aceE; dihydrolipoyl dehydrogenase: lpdA (P8A24_05305); pyruvate dehydrogenase E2 component (dihydrolipoyllysine-residue acetyltransferase): sucB.
Step 4: Enzyme N6-(dihydrolipoyl)lysine <=> Enzyme N6-(lipoyl)lysine. Enzyme N6-(dihydrolipoyl)lysine + NAD+ <=> Enzyme N6-(lipoyl)lysine + NADH + H+ (R07618, EC 1.8.1.4). Catalysed by dihydrolipoyl dehydrogenase: lpdA.

## Phosphate acetyltransferase-acetate kinase pathway, acetyl-CoA => acetate (module M00579, complete in this genome)
Step 1: Acetyl-CoA <=> Acetyl phosphate. Acetyl-CoA + Orthophosphate <=> CoA + Acetyl phosphate (R00230, EC 2.3.1.8). Catalysed by phosphate acetyltransferase: pta (P8A24_02645).
Step 2: Acetyl phosphate <=> Acetate. ATP + Acetate <=> ADP + Acetyl phosphate (R00315, EC 2.7.2.1). Catalysed by acetate kinase: P8A24_02640.

## C4-dicarboxylic acid cycle, NADP - malic enzyme type (module M00172, partly present)
Step 1: Phosphoenolpyruvate => Oxaloacetate. Orthophosphate + Oxaloacetate <=> H2O + Phosphoenolpyruvate + CO2 (R00345, EC 4.1.1.31). Catalysed by phosphoenolpyruvate carboxylase: ppc (P8A24_06530).
Step 2: Oxaloacetate <=> (S)-Malate. Reaction R00343. No gene is listed for this step.
Step 3: (S)-Malate <=> Pyruvate + CO2. Reaction R00216. No gene is listed for this step.
Step 4: Pyruvate <=> Phosphoenolpyruvate. ATP + Pyruvate + Orthophosphate <=> AMP + Phosphoenolpyruvate + Diphosphate (R00206, EC 2.7.9.1). Catalysed by pyruvate, orthophosphate dikinase: ppdK (P8A24_07525).

## Further reactions
Phosphoenolpyruvate => Pyruvate. ATP + Pyruvate <=> ADP + Phosphoenolpyruvate (R00200, EC 2.7.1.40). Catalysed by pyruvate kinase: pyk (P8A24_04485).
Pyruvate => Acetyl phosphate. Pyruvate + Orthophosphate + Oxygen <=> Acetyl phosphate + Hydrogen peroxide + CO2 (R00207, EC 1.2.3.3). Catalysed by pyruvate oxidase: spxB (P8A24_00940).
Acetyl-CoA + Formate <=> Pyruvate. Acetyl-CoA + Formate <=> CoA + Pyruvate (R00212, EC 2.3.1.54). Catalysed by formate C-acetyltransferase: pflB (P8A24_06365).
Acetyl-CoA => Malonyl-CoA. ATP + Acetyl-CoA + HCO3- <=> ADP + Orthophosphate + Malonyl-CoA (R00742, EC 6.4.1.2). Catalysed by acetyl-CoA/propionyl-CoA/long-chain acyl-CoA carboxylase, biotin carboxylase, biotin carboxyl carrier protein: P8A24_02730.
Phosphoenolpyruvate => Pyruvate. Nucleoside triphosphate + Pyruvate <=> NDP + Phosphoenolpyruvate (R02320, EC 2.7.1.40). Catalysed by pyruvate kinase: pyk.
(S)-Lactate <=> Pyruvate. (S)-Lactate + NAD+ <=> Pyruvate + NADH + H+ (R00703, EC 1.1.1.27). Catalysed by L-lactate dehydrogenase: P8A24_03150, P8A24_03320.
Acetaldehyde <=> Acetyl-CoA. Acetaldehyde + CoA + NAD+ <=> Acetyl-CoA + NADH + H+ (R00228, EC 1.2.1.10). Catalysed by acetaldehyde dehydrogenase / alcohol dehydrogenase: adhE (P8A24_00945).
Ethanol <=> Acetaldehyde. Ethanol + NAD+ <=> Acetaldehyde + NADH + H+ (R00754, EC 1.1.1.1). Catalysed by acetaldehyde dehydrogenase / alcohol dehydrogenase: adhE; alcohol dehydrogenase, propanol-preferring: adhP (P8A24_07030).
(R)-S-Lactoylglutathione => (R)-Lactate. (R)-S-Lactoylglutathione + H2O <=> Glutathione + (R)-Lactate (R01736, EC 3.1.2.6). Catalysed by hydroxyacylglutathione hydrolase: P8A24_04885.

## Modules complete in this genome
Phosphate acetyltransferase-acetate kinase pathway, acetyl-CoA => acetate (M00579)
Pyruvate oxidation, pyruvate => acetyl-CoA (M00307)
